UGT2B15: predicted functional interactions
Reactome functional interaction network. Organism: Homo sapiens.

UGT2B15 has a predicted functional interaction (classifier score) with UGT2A3 (0.94), UGT2B10 (0.91), UGT2B11 (0.91), UGT2B17 (0.88), UGT2B4 (0.92), UGT2B7 (0.93).